Multi-process regulation > Programmed Cell Death (PCD) system > PCD regulatory protein (CAD1)
Lonicera japonica, MapMan bin assignment (PLAZA 5.0)

Identifier: 27.2.11
Parent bin: Multi-process regulation > Programmed Cell Death (PCD) system

Genes assigned to this bin (2):
- Lj1A1177G101
- Lj3A941T103
